EMBL GEMs Dehalococcoides mccartyi 195: Glutamate metabolism
Organism: Dehalococcoides mccartyi 195
4 reactions and 8 genes.
The model file names no subsystems; reactions are grouped by the subsystem or pathway that their identifiers have in BiGG, VMH, KEGG or MetaCyc, so a group may be only a fragment of its pathway.

reaction | equation | compartment | EC | gene rule | PMID
Glutamine synthetase | ATP + L-Glutamate + Ammonium -> ADP + L-Glutamine + H+ + Phosphate | cytosol | 6.3.1.2 | DET_RS05810 [WP_010936816_1] | -
Glutamate synthase  NADH2 | 2-Oxoglutarate + L-Glutamine + H+ + NADH -> 2 L-Glutamate + NAD+ | cytosol | 1.4.1.14 | DET_RS05830 [WP_010936820_1] and DET_RS05835 [WP_010936821_1] and DET_RS05845 [WP_010936823_1] and DET_RS05850 [WP_010936824_1] and DET_RS05860 [WP_010936826_1] | -
Glutamate Decarboxylase | L-Glutamate + H+ -> 4-Aminobutanoate + CO2 | cytosol | 4.1.1.15 | - | -
Glutamate synthase (NADPH) | 2-Oxoglutarate + L-Glutamine + H+ + NADPH -> 2 L-Glutamate + NADP+ | cytosol | 1.4.1.13 | (gltA [WP_010935848_1] and DET_RS05835 [WP_010936821_1]) or (DET_RS05835 [WP_010936821_1] and WP_041223454.1) | -

Genes: DET_RS05810, DET_RS05830, DET_RS05835, DET_RS05845, DET_RS05850, DET_RS05860, gltA, WP_041223454.1